Organism: Candidatus Syntropharchaeum butanivorans. Proteins placed by automatic annotation (unreviewed entries).

Sub-pathway: L-threonine from L-aspartate
Step 1 of 5: aspartate kinase (EC 2.7.2.4). Genes: SBU_001163 (A0A1F2P5F0)
  L-aspartate + ATP = 4-phospho-L-aspartate + ADP [RHEA:23776]
Step 2 of 5: aspartate-semialdehyde dehydrogenase (EC 1.2.1.11). Genes: asd (SBU_000414, A0A1F2P559)
  L-aspartate 4-semialdehyde + phosphate + NADP(+) = 4-phospho-L-aspartate + NADPH + H(+) [RHEA:24284]

Not placed at a step:
Other members. Genes: SBU_000808 (A0A1F2P6J0)

Pathway: L-threonine biosynthesis (amino-acid biosynthesis) in Candidatus Syntropharchaeum butanivorans.
